BYSL: predicted functional interactions
Reactome functional interaction network. Organism: Homo sapiens.

BYSL has a predicted functional interaction (classifier score) with AATF (0.96), BMS1 (0.96), BOP1 (0.90), BRIX1 (0.88), DCAF13 (0.95), DDX10 (0.94), DDX17 (0.93), DDX3X (0.89), DDX49 (0.91), DDX56 (0.94), DHX37 (0.94), DIMT1 (0.94), DKC1 (0.89), EBNA1BP2 (0.88), EMG1 (0.95), EXOSC10 (0.89), FBL (0.93), FCF1 (0.97), FTSJ3 (0.90), GNL2 (0.89), GTPBP4 (0.92), HEATR1 (0.96), IMP3 (0.95), IMP4 (0.99), KRR1 (0.98), MPHOSPH10 (0.95), MRTO4 (0.89), NAT10 (0.92), NGDN (0.94), NOC4L (0.97), NOL10 (0.96), NOL6 (0.97), NOL7 (0.88), NOLC1 (0.89), NOP14 (0.94), NOP2 (0.90), NOP56 (0.96), NOP58 (0.96), NSA2 (0.90), PDCD11 (0.92), PES1 (0.90), PPAN (0.90), PWP2 (0.93), RCL1 (0.95), RRP1 (0.93), RRP1B (0.96), RRP36 (0.90), RRP7A (0.90), RRP9 (0.99), RRS1 (0.89), SNU13 (0.91), TBL3 (0.95), TRMT112 (0.89), TSR2 (0.91), URB2 (0.90), UTP11 (0.92), UTP14A (0.99), UTP15 (0.96), UTP18 (0.99), UTP20 (0.95), UTP23 (0.90), UTP3 (0.96), UTP4 (0.95), UTP6 (0.98), WDR12 (0.95), WDR3 (0.91), WDR36 (0.97), WDR43 (0.96), WDR46 (0.98), WDR74 (0.90), WDR75 (0.94), XPO1 (0.89).